Glycerophospholipid metabolism in Porphyrobacter cryptus DSM 12079
Subsystem of EMBL GEMs Porphyrobacter cryptus DSM 12079, a genome-scale metabolic model of Porphyrobacter cryptus DSM 12079. It holds 112 reactions and 18 genes.
The model file names no subsystems; reactions are grouped by the subsystem or pathway that their identifiers have in BiGG, VMH, KEGG or MetaCyc, so a group may be only a fragment of its pathway.

1. 2-acyl-glycerophospho-ethanolamine acyltransferase (n-C12:0)
   2-Acyl-sn-glycero-3-phosphoethanolamine (n-C12:0) + ATP + Dodecanoate (n-C12:0) -> AMP + Phosphatidylethanolamine (didodecanoyl, n-C12:0) + Diphosphate  (cytosol)
   Genes: WP_027443102.1

2. 2-acyl-glycerophospho-ethanolamine acyltransferase (n-C14:0)
   2-Acyl-sn-glycero-3-phosphoethanolamine (n-C14:0) + ATP + Tetradecanoate (n-C14:0) -> AMP + Phosphatidylethanolamine (ditetradecanoyl, n-C14:0) + Diphosphate  (cytosol)
   Genes: WP_027443102.1

3. 2-acyl-glycerophospho-ethanolamine acyltransferase (n-C14:1)
   2-Acyl-sn-glycero-3-phosphoethanolamine (n-C14:1) + ATP + Tetradecenoate (n-C14:1) -> AMP + Phosphatidylethanolamine (ditetradec-7-enoyl, n-C14:1) + Diphosphate  (cytosol)
   Genes: WP_027443102.1

4. 2-acyl-glycerophospho-ethanolamine acyltransferase (n-C16:1)
   2-Acyl-sn-glycero-3-phosphoethanolamine (n-C16:1) + ATP + Hexadecenoate (n-C16:1) -> AMP + Phosphatidylethanolamine (dihexadec-9enoyl, n-C16:1) + Diphosphate  (cytosol)
   Genes: WP_027443102.1

5. 2-acyl-glycerophospho-ethanolamine acyltransferase (n-C18:1)
   2-Acyl-sn-glycero-3-phosphoethanolamine (n-C18:1) + ATP + Octadecenoate (n-C18:1) -> AMP + Phosphatidylethanolamine (dioctadec-11-enoyl, n-C18:1) + Diphosphate  (cytosol)
   Genes: WP_027443102.1

6. 2-acyl-glycerophospho-glycerol acyltransferase (n-C12:0)
   2-Acyl-sn-glycero-3-phosphoglycerol (n-C12:0) + ATP + Dodecanoate (n-C12:0) -> AMP + Phosphatidylglycerol (didodecanoyl, n-C12:0) + Diphosphate  (cytosol)
   Genes: WP_027443102.1

7. 2-acyl-glycerophospho-glycerol acyltransferase (n-C14:0)
   2-Acyl-sn-glycero-3-phosphoglycerol (n-C14:0) + ATP + Tetradecanoate (n-C14:0) -> AMP + Phosphatidylglycerol (ditetradecanoyl, n-C14:0) + Diphosphate  (cytosol)
   Genes: WP_027443102.1

8. 2-acyl-glycerophospho-glycerol acyltransferase (n-C14:1)
   2-Acyl-sn-glycero-3-phosphoglycerol (n-C14:1) + ATP + Tetradecenoate (n-C14:1) -> AMP + Phosphatidylglycerol (ditetradec-7-enoyl, n-C14:1) + Diphosphate  (cytosol)
   Genes: WP_027443102.1

9. 2-acyl-glycerophospho-glycerol acyltransferase (n-C16:1)
   2-Acyl-sn-glycero-3-phosphoglycerol (n-C16:1) + ATP + Hexadecenoate (n-C16:1) -> AMP + Phosphatidylglycerol (dihexadec-9-enoyl, n-C16:1) + Diphosphate  (cytosol)
   Genes: WP_027443102.1

10. 2-acyl-glycerophospho-glycerol acyltransferase (n-C18:1)
   2-Acyl-sn-glycero-3-phosphoglycerol (n-C18:1) + ATP + Octadecenoate (n-C18:1) -> AMP + Phosphatidylglycerol (dioctadec-11-enoyl, n-C18:1) + Diphosphate  (cytosol)
   Genes: WP_027443102.1

11. Acyl-(acyl carrier protein):phosphate acyltransferase (C12:0)
   Dodecanoyl-ACP (n-C12:0ACP) + H+ + Phosphate -> Acyl carrier protein + Dodecanoly-phosphate (n-C12:0)  (cytosol)
   Genes: WP_027442978.1 or (WP_027442978.1 and WP_027443094.1)

12. Acyl-phosphate:glycerol-3-phosphate acyltransferase (C12:0)
   Dodecanoly-phosphate (n-C12:0) + Glycerol 3-phosphate -> 1-dodecanoyl-sn-glycerol 3-phosphate + H+ + Phosphate  (cytosol)
   Genes: WP_027443040.1

13. 1-tetradecanoyl-sn-glycerol 3-phosphate O-acyltransferase (n-C12:0), EC 2.3.1.51
   1-dodecanoyl-sn-glycerol 3-phosphate + Dodecanoyl-ACP (n-C12:0ACP) -> Acyl carrier protein + 1,2-didodecanoyl-sn-glycerol 3-phosphate  (cytosol)
   Genes: WP_027442545.1

14. CDP-diacylglycerol synthetase (n-C12:0), EC 2.7.7.41
   CTP + H+ + 1,2-didodecanoyl-sn-glycerol 3-phosphate -> CDP-1,2-didodecanoylglycerol + Diphosphate  (cytosol)
   Genes: WP_051220971.1

15. Phosphatidylglycerol synthase (n-C12:0), EC 2.7.8.5
   CDP-1,2-didodecanoylglycerol + Glycerol 3-phosphate -> CMP + H+ + Phosphatidylglycerophosphate (didodecanoyl, n-C12:0)  (cytosol)
   Genes: WP_027443101.1

16. Acyl-(acyl carrier protein):phosphate acyltransferase (C14:0)
   H+ + Myristoyl-ACP (n-C14:0ACP) + Phosphate -> Acyl carrier protein + Tetradecanoyl-phosphate (n-C14:0)  (cytosol)
   Genes: WP_027442978.1 or (WP_027442978.1 and WP_027443094.1)

17. Acyl-phosphate:glycerol-3-phosphate acyltransferase (C14:0)
   Glycerol 3-phosphate + Tetradecanoyl-phosphate (n-C14:0) -> 1-tetradecanoyl-sn-glycerol 3-phosphate + H+ + Phosphate  (cytosol)
   Genes: WP_027443040.1

18. 1-tetradecanoyl-sn-glycerol 3-phosphate O-acyltransferase (n-C14:0), EC 2.3.1.51
   1-tetradecanoyl-sn-glycerol 3-phosphate + Myristoyl-ACP (n-C14:0ACP) -> Acyl carrier protein + 1,2-ditetradecanoyl-sn-glycerol 3-phosphate  (cytosol)
   Genes: WP_027442545.1

19. CDP-diacylglycerol synthetase (n-C14:0), EC 2.7.7.41
   CTP + H+ + 1,2-ditetradecanoyl-sn-glycerol 3-phosphate -> CDP-1,2-ditetradecanoylglycerol + Diphosphate  (cytosol)

20. Phosphatidylglycerol synthase (n-C14:0)
   CDP-1,2-ditetradecanoylglycerol + Glycerol 3-phosphate -> CMP + H+ + Phosphatidylglycerophosphate (ditetradecanoyl, n-C14:0)  (cytosol)
   Genes: WP_027443101.1

21. Acyl-(acyl carrier protein):phosphate acyltransferase (C14:1)
   H+ + Phosphate + Cis-tetradec-7-enoyl-[acyl-carrier protein] (n-C14:1) -> Acyl carrier protein + Tetradecanoyl-phosphate (n-C14:1)  (cytosol)
   Genes: WP_027442978.1 or (WP_027442978.1 and WP_027443094.1)

22. Acyl-phosphate:glycerol-3-phosphate acyltransferase (C14:1)
   Glycerol 3-phosphate + Tetradecanoyl-phosphate (n-C14:1) -> 1-tetradec-7-enoyl-sn-glycerol 3-phosphate + H+ + Phosphate  (cytosol)
   Genes: WP_027443040.1

23. 1-tetradec-7-enoyl-sn-glycerol 3-phosphate O-acyltransferase (n-C14:1), EC 2.3.1.51
   1-tetradec-7-enoyl-sn-glycerol 3-phosphate + Cis-tetradec-7-enoyl-[acyl-carrier protein] (n-C14:1) -> Acyl carrier protein + 1,2-ditetradec-7-enoyl-sn-glycerol 3-phosphate  (cytosol)
   Genes: WP_027442545.1

24. CDP-diacylglycerol synthetase (n-C14:1), EC 2.7.7.41
   CTP + H+ + 1,2-ditetradec-7-enoyl-sn-glycerol 3-phosphate -> CDP-1,2-ditetradec-7-enoylglycerol + Diphosphate  (cytosol)

25. Phosphatidylglycerol synthase (n-C14:1)
   CDP-1,2-ditetradec-7-enoylglycerol + Glycerol 3-phosphate -> CMP + H+ + Phosphatidylglycerophosphate (ditetradec-7-enoyl, n-C14:1)  (cytosol)
   Genes: WP_027443101.1

26. Acyl-(acyl carrier protein):phosphate acyltransferase (C16:0)
   H+ + Palmitoyl-ACP (n-C16:0ACP) + Phosphate -> Acyl carrier protein + Hexadecanoyl-phosphate (n-C16:0)  (cytosol)
   Genes: WP_027442978.1 or (WP_027442978.1 and WP_027443094.1)

27. Acyl-phosphate:glycerol-3-phosphate acyltransferase (C16:0)
   Glycerol 3-phosphate + Hexadecanoyl-phosphate (n-C16:0) -> 1-hexadecanoyl-sn-glycerol 3-phosphate + H+ + Phosphate  (cytosol)
   Genes: WP_027443040.1

28. 1-hexadecanoyl-sn-glycerol 3-phosphate O-acyltransferase (n-C16:0), EC 2.3.1.51
   1-hexadecanoyl-sn-glycerol 3-phosphate + Palmitoyl-ACP (n-C16:0ACP) -> Acyl carrier protein + 1,2-dihexadecanoyl-sn-glycerol 3-phosphate  (cytosol)
   Genes: WP_027442545.1

29. CDP-diacylglycerol synthetase (n-C16:0), EC 2.7.7.41
   CTP + H+ + 1,2-dihexadecanoyl-sn-glycerol 3-phosphate -> CDP-1,2-dihexadecanoylglycerol + Diphosphate  (cytosol)
   Genes: WP_051220971.1

30. Phosphatidylglycerol synthase (n-C16:0), EC 2.7.8.5
   CDP-1,2-dihexadecanoylglycerol + Glycerol 3-phosphate -> CMP + H+ + Phosphatidylglycerophosphate (dihexadecanoyl, n-C16:0)  (cytosol)
   Genes: WP_027443101.1

31. Phosphatidylserine syntase (n-C16:0), EC 2.7.8.8
   CDP-1,2-dihexadecanoylglycerol + L-Serine -> CMP + H+ + Phosphatidylserine (dihexadecanoyl, n-C16:0)  (cytosol)
   Genes: WP_051220972.1

32. Phosphatidylserine decarboxylase (n-C16:0), EC 4.1.1.65
   H+ + Phosphatidylserine (dihexadecanoyl, n-C16:0) -> CO2 + Phosphatidylethanolamine (dihexadecanoyl, n-C16:0)  (cytosol)
   Genes: WP_027443132.1

33. Acyl-(acyl carrier protein):phosphate acyltransferase (C16:1)
   H+ + Cis-hexadec-9-enoyl-[acyl-carrier protein] (n-C16:1) + Phosphate -> Acyl carrier protein + Hexadecanoyl-phosphate (n-C16:1)  (cytosol)
   Genes: WP_027442978.1 or (WP_027442978.1 and WP_027443094.1)

34. Acyl-phosphate:glycerol-3-phosphate acyltransferase (C16:1)
   Glycerol 3-phosphate + Hexadecanoyl-phosphate (n-C16:1) -> 1-hexadec-9-enoyl-sn-glycerol 3-phosphate + H+ + Phosphate  (cytosol)
   Genes: WP_027443040.1

35. 1-hexadec-7-enoyl-sn-glycerol 3-phosphate O-acyltransferase (n-C16:1), EC 2.3.1.51
   1-hexadec-9-enoyl-sn-glycerol 3-phosphate + Cis-hexadec-9-enoyl-[acyl-carrier protein] (n-C16:1) -> Acyl carrier protein + 1,2-dihexadec-9-enoyl-sn-glycerol 3-phosphate  (cytosol)
   Genes: WP_027442545.1

36. CDP-diacylglycerol synthetase (n-C16:1), EC 2.7.7.41
   CTP + H+ + 1,2-dihexadec-9-enoyl-sn-glycerol 3-phosphate -> CDP-1,2-dihexadec-9-enoylglycerol + Diphosphate  (cytosol)
   Genes: WP_051220971.1

37. Phosphatidylglycerol synthase (n-C16:1), EC 2.7.8.5
   CDP-1,2-dihexadec-9-enoylglycerol + Glycerol 3-phosphate -> CMP + H+ + Phosphatidylglycerophosphate (dihexadec-9-enoyl, n-C16:1)  (cytosol)
   Genes: WP_027443101.1

38. Acyl-(acyl carrier protein):phosphate acyltransferase (C18:0)
   H+ + Octadecanoyl-ACP (n-C18:0ACP) + Phosphate -> Acyl carrier protein + Octadecanoyl-phosphate (n-C18:0)  (cytosol)
   Genes: WP_027442978.1 or (WP_027442978.1 and WP_027443094.1)

39. Acyl-phosphate:glycerol-3-phosphate acyltransferase (C18:0)
   Glycerol 3-phosphate + Octadecanoyl-phosphate (n-C18:0) -> 1-octadecanoyl-sn-glycerol 3-phosphate + H+ + Phosphate  (cytosol)
   Genes: WP_027443040.1

40. 1-octadecanoyl-sn-glycerol 3-phosphate O-acyltransferase (n-C18:0), EC 2.3.1.51
   1-octadecanoyl-sn-glycerol 3-phosphate + Octadecanoyl-ACP (n-C18:0ACP) -> Acyl carrier protein + 1,2-dioctadecanoyl-sn-glycerol 3-phosphate  (cytosol)
   Genes: WP_027442545.1

41. CDP-diacylglycerol synthetase (n-C18:0), EC 2.7.7.41
   CTP + H+ + 1,2-dioctadecanoyl-sn-glycerol 3-phosphate -> CDP-1,2-dioctadecanoylglycerol + Diphosphate  (cytosol)
   Genes: WP_051220971.1

42. Phosphatidylglycerol synthase (n-C18:0), EC 2.7.8.5
   CDP-1,2-dioctadecanoylglycerol + Glycerol 3-phosphate -> CMP + H+ + Phosphatidylglycerophosphate (dioctadecanoyl, n-C18:0)  (cytosol)
   Genes: WP_027443101.1

43. Phosphatidylserine syntase (n-C18:0), EC 2.7.8.8
   CDP-1,2-dioctadecanoylglycerol + L-Serine -> CMP + H+ + Phosphatidylserine (dioctadecanoyl, n-C18:0)  (cytosol)
   Genes: WP_051220972.1

44. Phosphatidylserine decarboxylase (n-C18:0), EC 4.1.1.65
   H+ + Phosphatidylserine (dioctadecanoyl, n-C18:0) -> CO2 + Phosphatidylethanolamine (dioctadecanoyl, n-C18:0)  (cytosol)
   Genes: WP_027443132.1

45. Acyl-(acyl carrier protein):phosphate acyltransferase (C18:1)
   H+ + Cis-octadec-11-enoyl-[acyl-carrier protein] (n-C18:1) + Phosphate -> Acyl carrier protein + Octadecanoyl-phosphate (n-C18:1)  (cytosol)
   Genes: WP_027442978.1 or (WP_027442978.1 and WP_027443094.1)

46. Acyl-phosphate:glycerol-3-phosphate acyltransferase (C18:1)
   Glycerol 3-phosphate + Octadecanoyl-phosphate (n-C18:1) -> 1-octadec-11-enoyl-sn-glycerol 3-phosphate + H+ + Phosphate  (cytosol)
   Genes: WP_027443040.1

47. 1-octadec-7-enoyl-sn-glycerol 3-phosphate O-acyltransferase (n-C18:1), EC 2.3.1.51
   1-octadec-11-enoyl-sn-glycerol 3-phosphate + Cis-octadec-11-enoyl-[acyl-carrier protein] (n-C18:1) -> Acyl carrier protein + 1,2-dioctadec-11-enoyl-sn-glycerol 3-phosphate  (cytosol)
   Genes: WP_027442545.1

48. CDP-diacylglycerol synthetase (n-C18:1), EC 2.7.7.41
   CTP + H+ + 1,2-dioctadec-11-enoyl-sn-glycerol 3-phosphate -> CDP-1,2-dioctadec-11-enoylglycerol + Diphosphate  (cytosol)
   Genes: WP_051220971.1

49. Phosphatidylglycerol synthase (n-C18:1), EC 2.7.8.5
   CDP-1,2-dioctadec-11-enoylglycerol + Glycerol 3-phosphate -> CMP + H+ + Phosphatidylglycerophosphate (dioctadec-11-enoyl, n-C18:1)  (cytosol)
   Genes: WP_027443101.1

50. Glycerophosphodiester phosphodiesterase (Glycerophosphocholine), EC 3.1.4.46
   Sn-Glycero-3-phosphocholine + H2O -> Choline + Glycerol 3-phosphate + H+  (cytosol)
   Genes: WP_027442416.1 or WP_027443755.1

51. Glycerol-3-phosphate dehydrogenase (NAD), EC 1.1.1.94
   Glycerol 3-phosphate + NAD+ <-> Dihydroxyacetone phosphate + H+ + NADH  (cytosol)
   Genes: WP_027443048.1 or WP_027443609.1 or WP_027444246.1

52. Lysophospholipase L2 (2-acylglycerophosphoethanolamine, n-C16:0), EC 3.1.1.5
   2-Acyl-sn-glycero-3-phosphoethanolamine (n-C16:0) + H2O -> Sn-Glycero-3-phosphoethanolamine + H+ + Hexadecanoate (n-C16:0)  (cytosol)
   Genes: WP_027442529.1 or WP_027444247.1

53. Glycerophosphodiester phosphodiesterase (Glycerophosphoethanolamine), EC 3.1.4.46
   Sn-Glycero-3-phosphoethanolamine + H2O -> Ethanolamine + Glycerol 3-phosphate + H+  (cytosol)
   Genes: WP_027442416.1 or WP_027443755.1

54. 2-acyl-glycerophospho-ethanolamine acyltransferase (n-C16:0), EC 2.3.1.40
   2-Acyl-sn-glycero-3-phosphoethanolamine (n-C16:0) + ATP + Hexadecanoate (n-C16:0) -> AMP + Phosphatidylethanolamine (dihexadecanoyl, n-C16:0) + Diphosphate  (cytosol)
   Genes: WP_027443102.1

55. 2-acyl-glycerophospho-glycerol acyltransferase (n-C16:0)
   2-Acyl-sn-glycero-3-phosphoglycerol (n-C16:0) + ATP + Hexadecanoate (n-C16:0) -> AMP + Phosphatidylglycerol (dihexadecanoyl, n-C16:0) + Diphosphate  (cytosol)
   Genes: WP_027443102.1

56. Lysophospholipase L2 (2-acylglycerophosphoethanolamine, n-C18:0), EC 3.1.1.5
   2-Acyl-sn-glycero-3-phosphoethanolamine (n-C18:0) + H2O -> Sn-Glycero-3-phosphoethanolamine + H+ + Octadecanoate (n-C18:0)  (cytosol)
   Genes: WP_027442529.1 or WP_027444247.1

57. 2-acyl-glycerophospho-ethanolamine acyltransferase (n-C18:0), EC 2.3.1.40
   2-Acyl-sn-glycero-3-phosphoethanolamine (n-C18:0) + ATP + Octadecanoate (n-C18:0) -> AMP + Phosphatidylethanolamine (dioctadecanoyl, n-C18:0) + Diphosphate  (cytosol)
   Genes: WP_027443102.1

58. 2-acyl-glycerophospho-glycerol acyltransferase (n-C18:0)
   2-Acyl-sn-glycero-3-phosphoglycerol (n-C18:0) + ATP + Octadecanoate (n-C18:0) -> AMP + Phosphatidylglycerol (dioctadecanoyl, n-C18:0) + Diphosphate  (cytosol)
   Genes: WP_027443102.1

59. Lysophospholipase L2 (2-acylglycerophosphoglycerol, n-C16:0)
   2-Acyl-sn-glycero-3-phosphoglycerol (n-C16:0) + H2O -> Glycerophosphoglycerol + H+ + Hexadecanoate (n-C16:0)  (cytosol)
   Genes: WP_027444247.1

60. Glycerophosphodiester phosphodiesterase (Glycerophosphoglycerol), EC 3.1.4.46
   Glycerophosphoglycerol + H2O -> Glycerol + Glycerol 3-phosphate + H+  (cytosol)
   Genes: WP_027442416.1 or WP_027443755.1

61. Phosphatidylglycerol phosphate phosphatase (periplasm, n-C14:0), EC 3.1.3.27
   H2O + Phosphatidylglycerophosphate (didodecanoyl, n-C12:0) -> Phosphatidylglycerol (didodecanoyl, n-C12:0) + Phosphate  (periplasm)

62. Cardiolipin synthase (periplasmic, n-C12:0)
   2 Phosphatidylglycerol (didodecanoyl, n-C12:0) <-> Cardiolipin (tetradodecanoyl, n-C12:0) + Glycerol  (periplasm)
   Genes: WP_036857750.1

63. Cardiolipin hydrolase (periplasm, n-C12:0)
   Cardiolipin (tetradodecanoyl, n-C12:0) + H2O -> H+ + 1,2-didodecanoyl-sn-glycerol 3-phosphate + Phosphatidylglycerol (didodecanoyl, n-C12:0)  (periplasm)

64. Phospholipase A2 (phosphatidate, n-C12:0) (periplasm), EC 3.1.1.4
   H2O + 1,2-didodecanoyl-sn-glycerol 3-phosphate -> 1-dodecanoyl-sn-glycerol 3-phosphate + Dodecanoate (n-C12:0) + H+  (periplasm)

65. Lysophospholipase L1 (2-acylglycerophosphotidate, n-C12:0) (periplasm), EC 3.1.1.5
   1-dodecanoyl-sn-glycerol 3-phosphate + H2O -> Dodecanoate (n-C12:0) + Glycerol 3-phosphate + H+  (periplasm)
   Genes: WP_084625137.1

66. Phospholipase A1 (phosphatidylglycerol, n-C12:0) (periplasm)
   H2O + Phosphatidylglycerol (didodecanoyl, n-C12:0) -> 2-Acyl-sn-glycero-3-phosphoglycerol (n-C12:0) + Dodecanoate (n-C12:0) + H+  (periplasm)

67. Cardiolipin synthase (periplasmic, n-C14:0)
   2 Phosphatidylglycerol (ditetradecanoyl, n-C14:0) <-> Cardiolipin (tetratetradecanoyl, n-C14:0) + Glycerol  (periplasm)
   Genes: WP_036857750.1

68. Cardiolipin hydrolase (periplasm, n-C14:0)
   Cardiolipin (tetratetradecanoyl, n-C14:0) + H2O -> H+ + 1,2-ditetradecanoyl-sn-glycerol 3-phosphate + Phosphatidylglycerol (ditetradecanoyl, n-C14:0)  (periplasm)

69. Phospholipase A2 (phosphatidate, n-C14:0) (periplasm), EC 3.1.1.4
   H2O + 1,2-ditetradecanoyl-sn-glycerol 3-phosphate -> 1-tetradecanoyl-sn-glycerol 3-phosphate + H+ + Tetradecanoate (n-C14:0)  (periplasm)

70. Lysophospholipase L1 (2-acylglycerophosphotidate, n-C14:0) (periplasm), EC 3.1.1.5
   1-tetradecanoyl-sn-glycerol 3-phosphate + H2O -> Glycerol 3-phosphate + H+ + Tetradecanoate (n-C14:0)  (periplasm)
   Genes: WP_084625137.1

71. Phospholipase A1 (phosphatidylglycerol, n-C14:0) (periplasm)
   H2O + Phosphatidylglycerol (ditetradecanoyl, n-C14:0) -> 2-Acyl-sn-glycero-3-phosphoglycerol (n-C14:0) + H+ + Tetradecanoate (n-C14:0)  (periplasm)

72. Cardiolipin synthase (periplasmic, n-C14:1)
   2 Phosphatidylglycerol (ditetradec-7-enoyl, n-C14:1) <-> Cardiolipin (tetratetradec-7-enoyl, n-C14:1) + Glycerol  (periplasm)
   Genes: WP_036857750.1

73. Cardiolipin hydrolase (periplasm, n-C14:1)
   Cardiolipin (tetratetradec-7-enoyl, n-C14:1) + H2O -> H+ + 1,2-ditetradec-7-enoyl-sn-glycerol 3-phosphate + Phosphatidylglycerol (ditetradec-7-enoyl, n-C14:1)  (periplasm)

74. Phospholipase A2 (phosphatidate, n-C14:1) (periplasm), EC 3.1.1.4
   H2O + 1,2-ditetradec-7-enoyl-sn-glycerol 3-phosphate -> 1-tetradec-7-enoyl-sn-glycerol 3-phosphate + H+ + Tetradecenoate (n-C14:1)  (periplasm)

75. Lysophospholipase L1 (2-acylglycerophosphotidate, n-C14:1) (periplasm), EC 3.1.1.5
   1-tetradec-7-enoyl-sn-glycerol 3-phosphate + H2O -> Glycerol 3-phosphate + H+ + Tetradecenoate (n-C14:1)  (periplasm)
   Genes: WP_084625137.1

76. Phospholipase A1 (phosphatidylglycerol, n-C14:1) (periplasm)
   H2O + Phosphatidylglycerol (ditetradec-7-enoyl, n-C14:1) -> 2-Acyl-sn-glycero-3-phosphoglycerol (n-C14:1) + H+ + Tetradecenoate (n-C14:1)  (periplasm)

77. Cardiolipin synthase (periplasmic, n-C16:1)
   2 Phosphatidylglycerol (dihexadec-9-enoyl, n-C16:1) <-> Cardiolipin (tetrahexadec-9-enoyl, n-C16:1) + Glycerol  (periplasm)
   Genes: WP_036857750.1

78. Cardiolipin hydrolase (periplasm, n-C16:1)
   Cardiolipin (tetrahexadec-9-enoyl, n-C16:1) + H2O -> H+ + 1,2-dihexadec-9-enoyl-sn-glycerol 3-phosphate + Phosphatidylglycerol (dihexadec-9-enoyl, n-C16:1)  (periplasm)

79. Phospholipase A2 (phosphatidate, n-C16:1) (periplasm)
   H2O + 1,2-dihexadec-9-enoyl-sn-glycerol 3-phosphate -> 1-hexadec-9-enoyl-sn-glycerol 3-phosphate + H+ + Hexadecenoate (n-C16:1)  (periplasm)

80. Lysophospholipase L1 (2-acylglycerophosphotidate, n-C16:1) (periplasm)
   1-hexadec-9-enoyl-sn-glycerol 3-phosphate + H2O -> Glycerol 3-phosphate + H+ + Hexadecenoate (n-C16:1)  (periplasm)
   Genes: WP_084625137.1

81. Phospholipase A1 (phosphatidylglycerol, n-C16:1) (periplasm)
   H2O + Phosphatidylglycerol (dihexadec-9-enoyl, n-C16:1) -> 2-Acyl-sn-glycero-3-phosphoglycerol (n-C16:1) + H+ + Hexadecenoate (n-C16:1)  (periplasm)

82. Phosphatidylglycerol phosphate phosphatase (periplasm, n-C14:0)
   H2O + Phosphatidylglycerophosphate (ditetradecanoyl, n-C14:0) -> Phosphatidylglycerol (ditetradecanoyl, n-C14:0) + Phosphate  (periplasm)

83. Phosphatidylglycerol phosphate phosphatase (periplasm, n-C14:1)
   H2O + Phosphatidylglycerophosphate (ditetradec-7-enoyl, n-C14:1) -> Phosphatidylglycerol (ditetradec-7-enoyl, n-C14:1) + Phosphate  (periplasm)

84. Phosphatidylglycerol phosphate phosphatase (periplasm, n-C16:0), EC 3.1.3.27
   H2O + Phosphatidylglycerophosphate (dihexadecanoyl, n-C16:0) -> Phosphatidylglycerol (dihexadecanoyl, n-C16:0) + Phosphate  (periplasm)

85. Phospholipase A1 (phosphatidylglycerol, n-C16:0) (periplasm)
   H2O + Phosphatidylglycerol (dihexadecanoyl, n-C16:0) -> 2-Acyl-sn-glycero-3-phosphoglycerol (n-C16:0) + H+ + Hexadecanoate (n-C16:0)  (periplasm)

86. Phospholipase A2 (phosphatidylglycerol, n-C16:0) (periplasm)
   H2O + Phosphatidylglycerol (dihexadecanoyl, n-C16:0) -> 1-Acyl-sn-glycero-3-phosphoglycerol (n-C16:0) + H+ + Hexadecanoate (n-C16:0)  (periplasm)

87. Lysophospholipase L1 (2-acylglycerophosphoglycerol, n-C16:0) (periplasm)
   1-Acyl-sn-glycero-3-phosphoglycerol (n-C16:0) + H2O -> Glycerophosphoglycerol + H+ + Hexadecanoate (n-C16:0)  (periplasm)
   Genes: WP_084625137.1

88. Glycerophosphodiester phosphodiesterase (Glycerophosphoglycerol), EC 3.1.4.46
   Glycerophosphoglycerol + H2O -> Glycerol + Glycerol 3-phosphate + H+  (periplasm)
   Genes: WP_027443755.1

89. Phosphatidylglycerol phosphate phosphatase (periplasm, n-C16:1), EC 3.1.3.27
   H2O + Phosphatidylglycerophosphate (dihexadec-9-enoyl, n-C16:1) -> Phosphatidylglycerol (dihexadec-9-enoyl, n-C16:1) + Phosphate  (periplasm)

90. Phosphatidylglycerol phosphate phosphatase (periplasm, n-C18:0), EC 3.1.3.27
   H2O + Phosphatidylglycerophosphate (dioctadecanoyl, n-C18:0) -> Phosphatidylglycerol (dioctadecanoyl, n-C18:0) + Phosphate  (periplasm)

91. Phospholipase A1 (phosphatidylglycerol, n-C18:0) (periplasm)
   H2O + Phosphatidylglycerol (dioctadecanoyl, n-C18:0) -> 2-Acyl-sn-glycero-3-phosphoglycerol (n-C18:0) + H+ + Octadecanoate (n-C18:0)  (periplasm)

92. Phospholipase A2 (phosphatidylglycerol, n-C18:0) (periplasm)
   H2O + Phosphatidylglycerol (dioctadecanoyl, n-C18:0) -> 1-Acyl-sn-glycero-3-phosphoglycerol (n-C18:0) + H+ + Octadecanoate (n-C18:0)  (periplasm)

93. Lysophospholipase L1 (2-acylglycerophosphoglycerol, n-C18:0) (periplasm)
   1-Acyl-sn-glycero-3-phosphoglycerol (n-C18:0) + H2O -> Glycerophosphoglycerol + H+ + Octadecanoate (n-C18:0)  (periplasm)
   Genes: WP_084625137.1

94. Phosphatidylglycerol phosphate phosphatase (periplasm, n-C18:1), EC 3.1.3.27
   H2O + Phosphatidylglycerophosphate (dioctadec-11-enoyl, n-C18:1) -> Phosphatidylglycerol (dioctadec-11-enoyl, n-C18:1) + Phosphate  (periplasm)

95. Phospholipase A1 (phosphatidylglycerol, n-C18:1) (periplasm)
   H2O + Phosphatidylglycerol (dioctadec-11-enoyl, n-C18:1) -> 2-Acyl-sn-glycero-3-phosphoglycerol (n-C18:1) + H+ + Octadecenoate (n-C18:1)  (periplasm)

96. Phospholipase A2 (phosphatidylglycerol, n-C18:1) (periplasm)
   H2O + Phosphatidylglycerol (dioctadec-11-enoyl, n-C18:1) -> 1-Acyl-sn-glycero-3-phosphoglycerol (n-C18:1) + H+ + Octadecenoate (n-C18:1)  (periplasm)

97. Lysophospholipase L1 (2-acylglycerophosphoglycerol, n-C18:1) (periplasm)
   1-Acyl-sn-glycero-3-phosphoglycerol (n-C18:1) + H2O -> Glycerophosphoglycerol + H+ + Octadecenoate (n-C18:1)  (periplasm)
   Genes: WP_084625137.1

98. Phospholipase A1 (phosphatidylethanolamine, n-C12:0) (periplasm)
   H2O + Phosphatidylethanolamine (didodecanoyl, n-C12:0) -> 2-Acyl-sn-glycero-3-phosphoethanolamine (n-C12:0) + Dodecanoate (n-C12:0) + H+  (periplasm)

99. Phospholipase A1 (phosphatidylethanolamine, n-C14:0) (periplasm)
   H2O + Phosphatidylethanolamine (ditetradecanoyl, n-C14:0) -> 2-Acyl-sn-glycero-3-phosphoethanolamine (n-C14:0) + H+ + Tetradecanoate (n-C14:0)  (periplasm)

100. Phospholipase A1 (phosphatidylethanolamine, n-C14:1) (periplasm)
   H2O + Phosphatidylethanolamine (ditetradec-7-enoyl, n-C14:1) -> 2-Acyl-sn-glycero-3-phosphoethanolamine (n-C14:1) + H+ + Tetradecenoate (n-C14:1)  (periplasm)

101. Phospholipase A1 (phosphatidylethanolamine, n-C16:0) (periplasm), EC 3.1.1.32
   H2O + Phosphatidylethanolamine (dihexadecanoyl, n-C16:0) -> 2-Acyl-sn-glycero-3-phosphoethanolamine (n-C16:0) + H+ + Hexadecanoate (n-C16:0)  (periplasm)

102. Phospholipase A1 (phosphatidylethanolamine, n-C16:1) (periplasm)
   H2O + Phosphatidylethanolamine (dihexadec-9enoyl, n-C16:1) -> 2-Acyl-sn-glycero-3-phosphoethanolamine (n-C16:1) + H+ + Hexadecenoate (n-C16:1)  (periplasm)

103. Phospholipase A1 (phosphatidylethanolamine, n-C18:1) (periplasm)
   H2O + Phosphatidylethanolamine (dioctadec-11-enoyl, n-C18:1) -> 2-Acyl-sn-glycero-3-phosphoethanolamine (n-C18:1) + H+ + Octadecenoate (n-C18:1)  (periplasm)

104. Phospholipase A2 (phosphatidate, n-C16:0) (periplasm), EC 3.1.1.4
   H2O + 1,2-dihexadecanoyl-sn-glycerol 3-phosphate -> 1-hexadecanoyl-sn-glycerol 3-phosphate + H+ + Hexadecanoate (n-C16:0)  (periplasm)

105. Lysophospholipase L1 (2-acylglycerophosphotidate, n-C16:0) (periplasm), EC 3.1.1.5
   1-hexadecanoyl-sn-glycerol 3-phosphate + H2O -> Glycerol 3-phosphate + H+ + Hexadecanoate (n-C16:0)  (periplasm)
   Genes: WP_084625137.1

106. Phospholipase A2 (phosphatidate, n-C18:0) (periplasm), EC 3.1.1.4
   H2O + 1,2-dioctadecanoyl-sn-glycerol 3-phosphate -> 1-octadecanoyl-sn-glycerol 3-phosphate + H+ + Octadecanoate (n-C18:0)  (periplasm)

107. Lysophospholipase L1 (2-acylglycerophosphotidate, n-C18:0) (periplasm), EC 3.1.1.5
   1-octadecanoyl-sn-glycerol 3-phosphate + H2O -> Glycerol 3-phosphate + H+ + Octadecanoate (n-C18:0)  (periplasm)
   Genes: WP_084625137.1

108. Phospholipase A2 (phosphatidate, n-C18:1) (periplasm)
   H2O + 1,2-dioctadec-11-enoyl-sn-glycerol 3-phosphate -> 1-octadec-11-enoyl-sn-glycerol 3-phosphate + H+ + Octadecenoate (n-C18:1)  (periplasm)

109. Lysophospholipase L1 (2-acylglycerophosphotidate, n-C18:1) (periplasm)
   1-octadec-11-enoyl-sn-glycerol 3-phosphate + H2O -> Glycerol 3-phosphate + H+ + Octadecenoate (n-C18:1)  (periplasm)
   Genes: WP_084625137.1

110. Phospholipase A2 (phosphatidylethanolamine, n-C18:0) (periplasm)
   H2O + Phosphatidylethanolamine (dioctadecanoyl, n-C18:0) -> 1-Acyl-sn-glycero-3-phosphoethanolamine (n-C18:0) + H+ + Octadecanoate (n-C18:0)  (periplasm)

111. Lysophospholipase L1 (2-acylglycerophosphoethanolamine, n-C18:0) (periplasm)
   1-Acyl-sn-glycero-3-phosphoethanolamine (n-C18:0) + H2O -> Sn-Glycero-3-phosphoethanolamine + H+ + Octadecanoate (n-C18:0)  (periplasm)
   Genes: WP_084625137.1

112. Glycerophosphodiester phosphodiesterase (Glycerophosphoethanolamine), EC 3.1.4.46
   Sn-Glycero-3-phosphoethanolamine + H2O -> Ethanolamine + Glycerol 3-phosphate + H+  (periplasm)
   Genes: WP_027443755.1